# Protein homeostasis > ubiquitin-proteasome system > ubiquitin-fold protein deconjugation > SUMO deconjugation

Organism: Coffea canephora
Source: MapMan bin assignment (PLAZA 5.0)

Protein homeostasis > ubiquitin-proteasome system > ubiquitin-fold protein deconjugation > SUMO deconjugation > protease (ELS) (1):
Cc03_g01820

Protein homeostasis > ubiquitin-proteasome system > ubiquitin-fold protein deconjugation > SUMO deconjugation > protease (SPF) (2):
Cc02_g20940, Cc00_g07670

Protein homeostasis > ubiquitin-proteasome system > ubiquitin-fold protein deconjugation > SUMO deconjugation > protease (OTS) (1):
- Cc11_g14630

Protein homeostasis > ubiquitin-proteasome system > ubiquitin-fold protein deconjugation > SUMO deconjugation > protease (FUG) (3):
Cc01_g06860, Cc03_g12860, Cc01_g06800

Protein homeostasis > ubiquitin-proteasome system > ubiquitin-fold protein deconjugation > SUMO deconjugation > peptidase (DeSI) (1):
Cc01_g17110

Identifier: 19.2.3.2
Parent bin: Protein homeostasis > ubiquitin-proteasome system > ubiquitin-fold protein deconjugation
Child terms with annotated genes: Protein homeostasis > ubiquitin-proteasome system > ubiquitin-fold protein deconjugation > SUMO deconjugation > protease (ELS) (1); Protein homeostasis > ubiquitin-proteasome system > ubiquitin-fold protein deconjugation > SUMO deconjugation > protease (SPF) (2); Protein homeostasis > ubiquitin-proteasome system > ubiquitin-fold protein deconjugation > SUMO deconjugation > protease (OTS) (1); Protein homeostasis > ubiquitin-proteasome system > ubiquitin-fold protein deconjugation > SUMO deconjugation > protease (FUG) (3); Protein homeostasis > ubiquitin-proteasome system > ubiquitin-fold protein deconjugation > SUMO deconjugation > peptidase (DeSI) (1)
